MapMan bin: RNA biosynthesis > transcriptional regulation > Homeobox  transcription factor superfamily > transcription factor (HD-ZIP III)
Species: Sequoiadendron giganteum
Database: MapMan bin assignment (PLAZA 5.0)
Identifier: 15.5.3.2
Parent bin: RNA biosynthesis > transcriptional regulation > Homeobox  transcription factor superfamily

Genes assigned to this bin (5):
SEGI_00526, SEGI_13683, SEGI_17801, SEGI_26444, SEGI_31662
